# Nutrient uptake > metal homeostasis > copper > uptake transport > copper transporter (COPT)

Organism: Sorghum bicolor
Source: MapMan bin assignment (PLAZA 5.0)

Genes assigned to this bin (5):
LOC8079714 LOC8075294 LOC8077126 LOC8079265 LOC110432205

Identifier: 25.4.3.2.1
Parent bin: Nutrient uptake > metal homeostasis > copper > uptake transport
